Phosphatidylethanolamine biosynthesis in Trichophyton violaceum

Class: Phospholipid metabolism. Proteins placed by automatic annotation (unreviewed entries).

Sub-pathway: phosphatidylethanolamine from CDP-diacylglycerol
Step 1 of 2: CDP-diacylglycerol--serine O-phosphatidyltransferase (EC 2.7.8.8). Genes: A7D00_0904 (A0A178FTT9)
  a CDP-1,2-diacyl-sn-glycerol + L-serine = a 1,2-diacyl-sn-glycero-3-phospho-L-serine + CMP + H(+) [RHEA:16913]
Step 2 of 2: phosphatidylserine decarboxylase (EC 4.1.1.65). Genes: PSD1 (A7D00_3864, A0A178FJU2), PSD2 (A7D00_0754, A0A178FTB7)
  a 1,2-diacyl-sn-glycero-3-phospho-L-serine + H(+) = a 1,2-diacyl-sn-glycero-3-phosphoethanolamine + CO2 [RHEA:20828]

Not placed at a step:
Other members. Genes: A7D00_5146 (A0A178FFZ2)
